Pathway: Adipocytokine signaling pathway - Chlorocebus sabaeus (green monkey)
KEGG pathway csab04920
Organism: Chlorocebus sabaeus (green monkey) (Eukaryotes > Animals > Mammals > Primates)
Derived from the reference map by orthology, which does not show that the pathway is active here.
Class: Organismal Systems > Endocrine system

Increased adipocyte volume and number are positively correlated with leptin production, and negatively correlated with production of adiponectin. Leptin is an important regulator of energy intake and metabolic rate primarily by acting at hypothalamic nuclei. Leptin exerts its anorectic effects by modulating the levels of neuropeptides such as NPY, AGRP, and alpha-MSH. This leptin action is through the JAK kinase, STAT3 phosphorylation, and nuclear transcriptional effect. Adiponectin lowers plasma glucose and FFAs. These effects are partly accounted for by adiponectin-induced AMPK activation, which in turn stimulates skeletal muscle fatty acid oxidation and glucose uptake. Furthermore, activation of AMPK by adiponectin suppresses endogenous glucose production, concomitantly with inhibition of PEPCK and G6Pase expression. The proinflammatory cytokine TNFalpha has been implicated as a link between obesity and insulin resistance. TNFalpha interferes with early steps of insulin signaling. Several data have shown that TNFalpha inhibits IRS1 tyrosine phosphorylation by promoting its serine phosphorylation. Among the serine/threonine kinases activated by TNFalpha, JNK, mTOR and IKK have been shown to be involved in this phosphorylation.

[Interactions and regulation (reference wiring, genes placed by orthology)]
* Key: -> activation, -| inhibition, => induced expression, =| repressed expression, --- binding, -+- dissociation, ..> indirect effect, -/- lost interaction, ... state change.
* TNFRSF1A -> TRADD
* TRADD -> TRAF2
* TRAF2 -> MTOR; MAPK8/MAPK10/MAPK9; CHUK/IKBKB/IKBKG (indirect effect)
* MTOR -| IRS1/IRS2/IRS4
* CHUK/IKBKB/IKBKG phosphorylates NFKBIB/NFKBIA/NFKBIE
* CHUK/IKBKB/IKBKG -| IRS1/IRS2/IRS4 (phosphorylation)
* MAPK8/MAPK10/MAPK9 -| IRS1/IRS2/IRS4 (phosphorylation)
* TNFRSF1B -> TRAF2
* NFKB1/RELA -+- NFKBIB/NFKBIA/NFKBIE
* NFKB1/RELA => SOCS3
* SOCS3 -| IRS1/IRS2/IRS4; LEPR; JAK2
* LEPR -> JAK2
* LEPR -> PPARA; STK11 (indirect effect)
* JAK2 -> STAT3; PTPN11 (phosphorylation)
* STAT3 => SOCS3; POMC; CPT1A/CPT1B/CPT1C
* STAT3 =| PPARGC1A; AGRP; NPY
* CPT1A/CPT1B/CPT1C is linked to ACSL5 group (ACSL5, ACSL3, ACSL4, ACSL1, ACSL6, ACSBG2, ACSBG1, 103246651 [ACSL]) via Acyl-CoA
* ACSL5 group is linked to Fatty acid (relation type not given)
* PPARA => CPT1A/CPT1B/CPT1C
* PPARA is linked to Long-chain fatty acid (relation type not given)
* STK11 -> PRKAA1 group (PRKAA1, PRKAA2, PRKAB1, PRKAB2, PRKAG3, PRKAG2, PRKAG1) (phosphorylation)
* PRKAA1 group -> SLC2A4/SLC2A1 (indirect effect)
* PRKAA1 group -| PCK2/PCK1; G6PC2/G6PC3/G6PC1 (indirect effect)
* PRKAA1 group -| ACACB (phosphorylation)
* ACACB is linked to CPT1A/CPT1B/CPT1C via Malonyl-CoA
* PRKCQ -> CHUK/IKBKB/IKBKG; MAPK8/MAPK10/MAPK9
* PRKCQ is linked to Diacylglycerol (relation type not given)
* AKT1/AKT3/AKT2 is linked to N-Acylsphingosine (relation type not given)
* CD36 is linked to Fatty acid (relation type not given)
* LEP -> LEPR
* ADIPOQ -> ADIPOR2/ADIPOR1
* ADIPOR2/ADIPOR1 -> PPARA (indirect effect)
* ADIPOR2/ADIPOR1 --- APPL1
* Calcium cation -> CAMKK2
* CAMKK2 -> PRKAA1 group (phosphorylation)
* RXRA/RXRB/RXRG is linked to 9-cis-Retinoic acid (relation type not given)

[Genes]
* IRS2 (103214788): insulin receptor substrate 2 [K07187]
* PRKAA1 (103215177): protein kinase AMP-activated catalytic subunit alpha 1 [K07198; EC 2.7.11.31]
* IKBKB (103215686): inhibitor of nuclear factor kappa [K07209; EC 2.7.11.10]
* MAPK8 (103215844): mitogen-activated protein kinase 8 [K04440; EC 2.7.11.24]
* CHUK (103216382): conserved helix-loop-helix ubiquitous kinase [K04467; EC 2.7.11.10]
* ACSL5 (103216528): acyl-CoA synthetase long-chain family member 5 [K01897; EC 6.2.1.3]
* G6PC2 (103217259): glucose-6-phosphatase catalytic subunit 2 [K01084; EC 3.1.3.9]
* PRKAG3 (103217881): protein kinase AMP-activated non-catalytic subunit gamma 3 [K07200]
* ACSL3 (103217943): acyl-CoA synthetase long-chain family member 3 [K01897; EC 6.2.1.3]
* IRS1 (103217981): insulin receptor substrate 1 [K16172]
* ADIPOR2 (103218374): adiponectin receptor 2 [K07297]
* TNFRSF1A (103218446): TNF receptor superfamily member 1A [K03158]
* JAK2 (103219496): Janus kinase 2 [K04447; EC 2.7.10.2]
* POMC (103220653): proopiomelanocortin [K05228]
* NFKBIE (103221434): NFKB inhibitor epsilon [K05872]
* RXRB (103221675): retinoid X receptor beta [K08525]
* PPARA (103223491): peroxisome proliferator activated receptor alpha [K07294]
* CPT1B (103223575): carnitine palmitoyltransferase 1B [K19523; EC 2.3.1.21]
* LEPR (103224669): leptin receptor [K05062]
* PRKAA2 (103224740): protein kinase AMP-activated catalytic subunit alpha 2 [K07198; EC 2.7.11.31]
* SLC2A1 (103224987): solute carrier family 2 member 1 [K07299]
* TNFRSF1B (103225587): TNF receptor superfamily member 1B [K05141]
* MTOR (103225615): mechanistic target of rapamycin [K07203; EC 2.7.11.1]
* NPY (103226366): neuropeptide Y [K05232]
* CD36 (103226648): CD36 molecule [K06259]
* LEP (103226854): leptin [K05424]
* PRKAG2 (103227261): protein kinase AMP-activated non-catalytic subunit gamma 2 [K07200]
* RELA (103227364): RELA proto-oncogene, NF-kB subunit [K04735]
* APPL1 (103227788): adaptor protein, phosphotyrosine interacting with PH domain and leucine zipper 1 [K08733]
* PCK2 (103228704): phosphoenolpyruvate carboxykinase 2, mitochondrial [K01596; EC 4.1.1.32]
* NFKBIA (103228823): NFKB inhibitor alpha [K04734]
* AKT1 (103229784): AKT serine/threonine kinase 1 [K04456; EC 2.7.11.1]
* ADIPOR1 (103230296): adiponectin receptor 1 [K07297]
* RXRG (103230690): retinoid X receptor gamma [K08526]
* AKT3 (103230869): AKT serine/threonine kinase 3 [K04456; EC 2.7.11.1]
* IRS4 (103232472): insulin receptor substrate 4 [K17446]
* IKBKG (103232832): inhibitor of nuclear factor kappa [K07210]
* ACSL4 (103232963): acyl-CoA synthetase long-chain family member 4 [K01897; EC 6.2.1.3]
* AGRP (103233275): agouti related neuropeptide [K05231]
* TRADD (103233291): TNFRSF1A associated via death domain [K03171]
* STK11 (103233599): serine/threonine kinase 11 [K07298; EC 2.7.11.1]
* ACSBG2 (103234340): acyl-CoA synthetase bubblegum family member 2 [K15013; EC 6.2.1.3]
* NFKBIB (103234643): NFKB inhibitor beta [K02581]
* AKT2 (103234702): AKT serine/threonine kinase 2 [K04456; EC 2.7.11.1]
* CPT1C (103235051): carnitine palmitoyltransferase 1C [K19524; EC 2.3.1.21]
* MAPK10 (103235918): mitogen-activated protein kinase 10 [K04440; EC 2.7.11.24]
* NFKB1 (103236047): nuclear factor kappa [K02580]
* ACSL1 (103236617): acyl-CoA synthetase long-chain family member 1 [K01897; EC 6.2.1.3]
* PRKCQ (103237845): protein kinase [K18052; EC 2.7.11.13]
* PRKAG1 (103238254): protein kinase AMP-activated non-catalytic subunit gamma 1 [K07200]
* ACACB (103239081): acetyl-CoA carboxylase beta [K01946; EC 6.4.1.2, 6.3.4.14, 2.1.3.15]
* PTPN11 (103239151): protein tyrosine phosphatase, non-receptor type 11 [K07293; EC 3.1.3.48]
* PRKAB1 (103239238): protein kinase AMP-activated non-catalytic subunit beta 1 [K07199]
* CAMKK2 (103239530): calcium/calmodulin dependent protein kinase kinase 2 [K07359; EC 2.7.11.17]
* TRAF2 (103239600): TNF receptor associated factor 2 [K03173; EC 2.3.2.27]
* RXRA (103239669): retinoid X receptor alpha [K08524]
* ADIPOQ (103241875): adiponectin, C1Q and collagen domain containing [K07296]
* SLC2A4 (103242286): solute carrier family 2 member 4 [K07191]
* G6PC3 (103243337): glucose-6-phosphatase catalytic subunit 3 [K01084; EC 3.1.3.9]
* G6PC1 (103243379): glucose-6-phosphatase catalytic subunit [K01084; EC 3.1.3.9]
* STAT3 (103243410): signal transducer and activator of transcription 3 [K04692]
* SOCS3 (103243658): suppressor of cytokine signaling 3 [K04696]
* PCK1 (103243712): phosphoenolpyruvate carboxykinase 1 [K01596; EC 4.1.1.32]
* ACSL6 (103244500): acyl-CoA synthetase long-chain family member 6 [K01897; EC 6.2.1.3]
* MAPK9 (103245120): mitogen-activated protein kinase 9 [K04440; EC 2.7.11.24]
* ACSBG1 (103245257): acyl-CoA synthetase bubblegum family member 1 [K15013; EC 6.2.1.3]
* PPARGC1A (103246278): PPARG coactivator 1 alpha [K07202]
* 103246651: long-chain-fatty-acid--CoA ligase 4-like [K01897; EC 6.2.1.3]
* PRKAB2 (103247234): protein kinase AMP-activated non-catalytic subunit beta 2 [K07199]
* CPT1A (103248480): carnitine palmitoyltransferase 1A [K08765; EC 2.3.1.21]

[Compounds on the reference map, across all species]
Acyl-CoA; Calcium cation; Malonyl-CoA; Fatty acid; Diacylglycerol; N-Acylsphingosine; Long-chain fatty acid; 9-cis-Retinoic acid

[Related pathways]
* MAPK signaling pathway; Insulin signaling pathway
